One subsystem of EMBL GEMs Oceanobacillus damuensis PT 20, a genome-scale metabolic model of Oceanobacillus damuensis PT 20: 4 reactions and 6 genes.
The model file names no subsystems; reactions are grouped by the subsystem or pathway that their identifiers have in BiGG, VMH, KEGG or MetaCyc, so a group may be only a fragment of its pathway.

reaction | equation | compartment | EC | gene rule | PMID
Glyoxylate oxidase | Glyoxylate + H2O + NAD+ -> 2 H+ + NADH + Oxalate | cytosol | - | WP_067726936.1 or WP_067727072.1 or WP_084268710.1 | -
Glyoxylate dehydrogenase | Glyoxylate + H2O + O2 -> H+ + Hydrogen peroxide + Oxalate | cytosol | 1.2.3.5 | WP_067726424.1 | -
Glycine oxidase | Glycine + H2O + O2 -> Glyoxylate + Hydrogen peroxide + Ammonium | cytosol | 1.4.3.19, 1.4.3.3 | WP_067727629.1 | -
Serine-glyoxilate aminotransferase | Glyoxylate + L-Serine <-> Glycine + Hydroxypyruvate | cytosol | 2.6.1.45 | WP_067730931.1 | -

Subsystem: Glyoxylate and dicarboxylate metabolism